# Amino sugar and nucleotide sugar metabolism - Streptococcus iniae ISNO
KEGG pathway sio00520
Organism: Streptococcus iniae ISNO (Prokaryotes > Bacteria > Bacilli > Streptococcus)
Genes are placed on KEGG's reference pathway by orthology. The organism may not use every step.
Class: Metabolism > Glycan biosynthesis and metabolism

UDP-MurNAc biosynthesis, Fru-6P => UDP-MurNAc (module M00995, complete in this genome):
1. D-Fructose 6-phosphate => D-Glucosamine 6-phosphate. L-Glutamine + D-Fructose 6-phosphate <=> L-Glutamate + D-Glucosamine 6-phosphate (R00768, EC 2.6.1.16). Catalysed by glutamine---fructose-6-phosphate transaminase (isomerizing): DW64_04245.
2. D-Glucosamine 6-phosphate <=> alpha-D-Glucosamine 1-phosphate. alpha-D-Glucosamine 1-phosphate <=> D-Glucosamine 6-phosphate (R02060, EC 5.4.2.10). Catalysed by phosphoglucosamine mutase: glmM (DW64_03815).
3. alpha-D-Glucosamine 1-phosphate => N-Acetyl-alpha-D-glucosamine 1-phosphate. Acetyl-CoA + alpha-D-Glucosamine 1-phosphate <=> CoA + N-Acetyl-alpha-D-glucosamine 1-phosphate (R05332, EC 2.3.1.157). Catalysed by bifunctional UDP-N-acetylglucosamine pyrophosphorylase / glucosamine-1-phosphate N-acetyltransferase: glmU (DW64_06985).
4. N-Acetyl-alpha-D-glucosamine 1-phosphate => UDP-N-acetyl-alpha-D-glucosamine. UTP + N-Acetyl-alpha-D-glucosamine 1-phosphate <=> Diphosphate + UDP-N-acetyl-alpha-D-glucosamine (R00416, EC 2.7.7.23). Catalysed by bifunctional UDP-N-acetylglucosamine pyrophosphorylase / glucosamine-1-phosphate N-acetyltransferase: glmU.
5. UDP-N-acetyl-alpha-D-glucosamine => UDP-N-acetyl-3-(1-carboxyvinyl)-D-glucosamine. Phosphoenolpyruvate + UDP-N-acetyl-alpha-D-glucosamine <=> UDP-N-acetyl-3-(1-carboxyvinyl)-D-glucosamine + Orthophosphate (R00660, EC 2.5.1.7). Catalysed by UDP-N-acetylglucosamine 1-carboxyvinyltransferase: DW64_03190, DW64_05815.
6. UDP-N-acetyl-3-(1-carboxyvinyl)-D-glucosamine => UDP-N-acetylmuramate. UDP-N-acetylmuramate + NAD+ <=> UDP-N-acetyl-3-(1-carboxyvinyl)-D-glucosamine + NADH + H+ (R03191, EC 1.3.1.98). Catalysed by UDP-N-acetylmuramate dehydrogenase: murB (DW64_05165). Alternatively: UDP-N-acetylmuramate + NADP+ <=> UDP-N-acetyl-3-(1-carboxyvinyl)-D-glucosamine + NADPH + H+ (R03192, EC 1.3.1.98). Catalysed by UDP-N-acetylmuramate dehydrogenase: murB.

UDP-Glc biosynthesis, Glc => UDP-Glc (module M00549, complete in this genome):
1. alpha-D-Glucose => alpha-D-Glucose 6-phosphate. ATP + alpha-D-Glucose <=> ADP + alpha-D-Glucose 6-phosphate (R01786, EC 2.7.1.2). Catalysed by glucokinase: DW64_02685.
2. alpha-D-Glucose 6-phosphate <=> D-Glucose 1-phosphate. D-Glucose 1-phosphate <=> alpha-D-Glucose 6-phosphate (R00959, EC 5.4.2.2). Catalysed by phosphoglucomutase: DW64_04525.
3. D-Glucose 1-phosphate <=> UDP-glucose. UTP + D-Glucose 1-phosphate <=> Diphosphate + UDP-glucose (R00289, EC 2.7.7.9). Catalysed by UTP--glucose-1-phosphate uridylyltransferase: DW64_09365.

UDP-Gal biosynthesis, Gal => UDP-Gal (module M00554, complete in this genome):
1. alpha-D-Galactose => alpha-D-Galactose 1-phosphate. ATP + alpha-D-Galactose <=> ADP + alpha-D-Galactose 1-phosphate (R01092, EC 2.7.1.6). Catalysed by galactokinase: DW64_01410.
2. alpha-D-Galactose 1-phosphate <=> UDP-alpha-D-galactose. UDP-glucose + alpha-D-Galactose 1-phosphate <=> D-Glucose 1-phosphate + UDP-alpha-D-galactose (R00955, EC 2.7.7.12). Catalysed by UDPglucose--hexose-1-phosphate uridylyltransferase: DW64_01415.

Further reactions:
* UDP-glucose => UDP-glucuronate. UDP-glucose + H2O + 2 NAD+ <=> UDP-glucuronate + 2 NADH + 2 H+ (R00286, EC 1.1.1.22). Catalysed by UDPglucose 6-dehydrogenase: DW64_04080, DW64_09390.
* D-Fructose 6-phosphate <=> D-Mannose 6-phosphate. D-Mannose 6-phosphate <=> D-Fructose 6-phosphate (R00772, EC 5.3.1.8). Catalysed by mannose-6-phosphate isomerase: DW64_08445.
* UDP-glucose <=> UDP-alpha-D-galactose (R00291, EC 5.1.3.2). Catalysed by UDP-glucose 4-epimerase: DW64_01420.
* D-Glucosamine 6-phosphate => D-Fructose 6-phosphate. D-Glucosamine 6-phosphate + H2O <=> D-Fructose 6-phosphate + Ammonia (R00765, EC 3.5.99.6). Catalysed by glucosamine-6-phosphate deaminase: DW64_03010.
* N-Acetyl-D-mannosamine 6-phosphate <=> N-Acetyl-D-glucosamine 6-phosphate. N-Acetyl-D-glucosamine 6-phosphate <=> N-Acetyl-D-mannosamine 6-phosphate (R02087, EC 5.1.3.9). Catalysed by N-acylglucosamine-6-phosphate 2-epimerase: DW64_09140, DW64_09170.
* N-Acetyl-D-glucosamine 6-phosphate => D-Glucosamine 6-phosphate. N-Acetyl-D-glucosamine 6-phosphate + H2O <=> D-Glucosamine 6-phosphate + Acetate (R02059, EC 3.5.1.25). Catalysed by N-acetylglucosamine-6-phosphate deacetylase: DW64_07965.
* Chitobiose => N-Acetyl-D-glucosamine. Chitobiose + H2O <=> 2 N-Acetyl-D-glucosamine (R00022, EC 3.2.1.52). Catalysed by beta-N-acetylhexosaminidase: DW64_03240; hexosaminidase: DW64_01560.
* alpha-D-Glucose 6-phosphate <=> beta-D-Fructose 6-phosphate (R02740, EC 5.3.1.9). Catalysed by glucose-6-phosphate isomerase: pgi (DW64_09410).
* alpha-D-Glucose 6-phosphate <=> D-Fructose 6-phosphate (R13199, EC 5.3.1.9). Catalysed by glucose-6-phosphate isomerase: pgi.
* D-Glucose 1-phosphate <=> ADP-glucose. ATP + D-Glucose 1-phosphate <=> Diphosphate + ADP-glucose (R00948, EC 2.7.7.27). Catalysed by glucose-1-phosphate adenylyltransferase: DW64_05870, glgC (DW64_05875).
* D-Glucose 1-phosphate => dTDP-glucose. dTTP + D-Glucose 1-phosphate <=> Diphosphate + dTDP-glucose (R02328, EC 2.7.7.24). Catalysed by glucose-1-phosphate thymidylyltransferase: DW64_03680.
* D-Mannose => D-Mannose 6-phosphate. Protein N(pi)-phospho-L-histidine + D-Mannose <=> Protein histidine + D-Mannose 6-phosphate (R02630, EC 2.7.1.191). Catalysed by mannose PTS system EIIA component: DW64_00310; mannose PTS system EIIAB component: DW64_08125; mannose PTS system EIIC component: DW64_00300, DW64_08130; mannose PTS system EIID component: DW64_00305, DW64_08135.
* D-Fructose => D-Fructose 6-phosphate. ATP + D-Fructose <=> ADP + D-Fructose 6-phosphate (R00760, EC 2.7.1.4). Catalysed by fructokinase: DW64_08450.
* N-Acetyl-D-galactosamine => N-Acetyl-D-galactosamine 6-phosphate. N-Acetyl-D-galactosamine + Protein N(pi)-phospho-L-histidine <=> N-Acetyl-D-galactosamine 6-phosphate + Protein histidine (R08366, EC 2.7.1.-). Catalysed by N-acetylgalactosamine PTS system EIIA component: DW64_01005; N-acetylgalactosamine PTS system EIIB component: DW64_01015; N-acetylgalactosamine PTS system EIIC component: DW64_01020; N-acetylgalactosamine PTS system EIID component: DW64_01025.
* D-Galactosamine => D-Galactosamine 6-phosphate. D-Galactosamine + Protein N(pi)-phospho-L-histidine <=> D-Galactosamine 6-phosphate + Protein histidine (R08367, EC 2.7.1.-). Catalysed by N-acetylgalactosamine PTS system EIIA component: DW64_01005.

Modules complete in this genome:
* UDP-Glc biosynthesis, Glc => UDP-Glc (M00549)
* UDP-Gal biosynthesis, Gal => UDP-Gal (M00554)
* UDP-GlcNAc biosynthesis, prokaryotes, Fru-6P => UDP-GlcNAc (M00909)
* UDP-MurNAc biosynthesis, Fru-6P => UDP-MurNAc (M00995)
